Pathway: Pentose and glucuronate interconversions - Pseudoalteromonas luteoviolacea
KEGG pathway plz00040
Organism: Pseudoalteromonas luteoviolacea (Prokaryotes > Bacteria > other Gammaproteobacteria > Pseudoalteromonas)
Projected from a reference pathway through KEGG orthologs, so not all of it need apply to this organism.
Class: Metabolism > Carbohydrate metabolism

Reactions:
- UDP-glucose <=> UDP-glucuronate. UDP-glucose + H2O + 2 NAD+ <=> UDP-glucuronate + 2 NADH + 2 H+ (R00286, EC 1.1.1.22). Catalysed by UDPglucose 6-dehydrogenase: S4054249_18625.
- D-Glucose 1-phosphate => UDP-glucose. UTP + D-Glucose 1-phosphate <=> Diphosphate + UDP-glucose (R00289, EC 2.7.7.9). Catalysed by UTP--glucose-1-phosphate uridylyltransferase: S4054249_03325.
- 2,5-Dioxopentanoate => 2-Oxoglutarate. 2,5-Dioxopentanoate + NADP+ + H2O <=> 2-Oxoglutarate + NADPH + H+ (R00264, EC 1.2.1.26). Catalysed by 2,5-dioxopentanoate dehydrogenase: S4054249_08030.
- D-Ribulose 5-phosphate <=> D-Xylulose 5-phosphate (R01529, EC 5.1.3.1). Catalysed by ribulose-phosphate 3-epimerase: S4054249_01405.
